Organism: Thermaerobacter subterraneus DSM 13965. Proteins placed by automatic annotation (unreviewed entries).

Sub-pathway: dimethylallyl diphosphate from (2E)-4-hydroxy-3-methylbutenyl diphosphate
Step 1 of 1: 4-hydroxy-3-methylbut-2-enyl diphosphate reductase (EC 1.17.7.4). Genes: ispH (ThesuDRAFT_01778, K6PZP2)
  dimethylallyl diphosphate + 2 oxidized [2Fe-2S]-[ferredoxin] + H2O = (2E)-4-hydroxy-3-methylbut-2-enyl diphosphate + 2 reduced [2Fe-2S]-[ferredoxin] + 2 H(+) [RHEA:24825]
  isopentenyl diphosphate + 2 oxidized [2Fe-2S]-[ferredoxin] + H2O = (2E)-4-hydroxy-3-methylbut-2-enyl diphosphate + 2 reduced [2Fe-2S]-[ferredoxin] + 2 H(+) [RHEA:24488]

Pathway: dimethylallyl diphosphate biosynthesis (isoprenoid biosynthesis) in Thermaerobacter subterraneus DSM 13965.
